Glyoxylate cycle in Psychrobacter pasteurii

Class: Carbohydrate metabolism. Proteins placed by automatic annotation (unreviewed entries).

Sub-pathway: (S)-malate from isocitrate
Step 2 of 2: malate synthase (EC 2.3.3.9). Genes: glcB (A1019T_00451, A0A1R4EDE9)
  glyoxylate + acetyl-CoA + H2O = (S)-malate + CoA + H(+) [RHEA:18181]
